EMBL GEMs Lysobacter spongiicola DSM 21749: Membrane Lipid Metabolism
Organism: Lysobacter spongiicola DSM 21749
58 reactions and 29 genes.
The model file names no subsystems; reactions are grouped by the subsystem or pathway that their identifiers have in BiGG, VMH, KEGG or MetaCyc, so a group may be only a fragment of its pathway.

1. Acyl-CoA dehydrogenase (butanoyl-CoA), EC 1.3.99.3
   Butanoyl-CoA + FAD <=> Crotonoyl-CoA + FADH2  (cytosol)
   Genes: WP_078757012.1 or WP_078757335.1 or WP_078757537.1 or WP_078758684.1

2. 3-hydroxyacyl-CoA dehydratase (3-hydroxybutanoyl-CoA), EC 4.2.1.55
   (S)-3-Hydroxybutanoyl-CoA <=> Crotonoyl-CoA + H2O  (cytosol)
   Genes: WP_078757193.1 or WP_078757555.1

3. Acyl-CoA dehydrogenase (hexanoyl-CoA), EC 1.3.99.3
   FAD + Hexanoyl-CoA (n-C6:0CoA) <=> FADH2 + Trans-Hex-2-enoyl-CoA  (cytosol)
   Genes: WP_078757012.1 or WP_078757335.1 or WP_078757537.1 or WP_078758684.1

4. 3-hydroxyacyl-CoA dehydratase (3-hydroxyhexanoyl-CoA), EC 4.2.1.74
   (S)-3-Hydroxyhexanoyl-CoA <=> H2O + Trans-Hex-2-enoyl-CoA  (cytosol)
   Genes: WP_078757193.1 or WP_078757555.1

5. Acyl-CoA dehydrogenase (octanoyl-CoA), EC 1.3.99.3
   FAD + Octanoyl-CoA (n-C8:0CoA) <=> FADH2 + Trans-Oct-2-enoyl-CoA  (cytosol)
   Genes: WP_078757335.1 or WP_078757537.1 or WP_078758684.1

6. 3-hydroxyacyl-CoA dehydratase (3-hydroxyoctanoyl-CoA), EC 4.2.1.74
   (S)-3-Hydroxyoctanoyl-CoA <=> H2O + Trans-Oct-2-enoyl-CoA  (cytosol)
   Genes: WP_078757193.1 or WP_078757555.1

7. Acyl-CoA dehydrogenase (dodecanoyl-CoA), EC 1.3.99.3
   Dodecanoyl-CoA (n-C12:0CoA) + FAD => Trans-Dodec-2-enoyl-CoA + FADH2  (cytosol)
   Genes: WP_078757335.1 or WP_078757537.1 or WP_078758684.1

8. 3-hydroxyacyl-CoA dehydratase (3-hydroxydodecanoyl-CoA), EC 4.2.1.74
   (S)-3-Hydroxydodecanoyl-CoA <=> Trans-Dodec-2-enoyl-CoA + H2O  (cytosol)
   Genes: WP_078757193.1 or WP_078757555.1

9. Acyl-CoA dehydrogenase (tetradecanoyl-CoA), EC 1.3.99.3
   FAD + Tetradecanoyl-CoA (n-C14:0CoA) <=> FADH2 + Trans-Tetradec-2-enoyl-CoA  (cytosol)
   Genes: WP_078757335.1 or WP_078757537.1 or WP_078758684.1

10. 3-cis-2-trans-enoyl-CoA isomerase, EC 5.3.3.8
   Tetradecenoyl-CoA (n-C14:1CoA) <=> Trans-Tetradec-2-enoyl-CoA  (cytosol)
   Genes: WP_078757193.1 or WP_078757555.1 or WP_078759059.1

11. 3-hydroxyacyl-CoA dehydratase (3-hydroxytetradecanoyl-CoA), EC 4.2.1.74
   (S)-3-Hydroxytetradecanoyl-CoA <=> H2O + Trans-Tetradec-2-enoyl-CoA  (cytosol)
   Genes: WP_078757193.1 or WP_078757555.1

12. Acyl-CoA dehydrogenase (octadecanoyl-CoA)
   FAD + Stearoyl-CoA (n-C18:0CoA) <=> FADH2 + Trans-Octadec-2-enoyl-CoA  (cytosol)
   Genes: WP_078757335.1 or WP_078757537.1 or WP_078758684.1

13. 3-cis-2-trans-enoyl-CoA isomerase, EC 5.3.3.8
   Octadecenoyl-CoA (n-C18:1CoA) <=> Trans-Octadec-2-enoyl-CoA  (cytosol)
   Genes: WP_078757193.1 or WP_078757555.1 or WP_078759059.1

14. 3-hydroxyacyl-CoA dehydratase (3-hydroxyoctadecanoyl-CoA), EC 4.2.1.134
   (S)-3-Hydroxyoctadecanoyl-CoA <=> H2O + Trans-Octadec-2-enoyl-CoA  (cytosol)
   Genes: WP_078757193.1 or WP_078757555.1

15. 3-cis-2-trans-enoyl-CoA isomerase, EC 5.3.3.8
   Hexadecenoyl-CoA (n-C16:1CoA) <=> Trans-Hexadec-2-enoyl-CoA  (cytosol)
   Genes: WP_078757193.1 or WP_078757555.1 or WP_078759059.1

16. Acyl-CoA dehydrogenase (hexadecanoyl-CoA), EC 1.3.99.3
   FAD + Palmitoyl-CoA (n-C16:0CoA) <=> FADH2 + Trans-Hexadec-2-enoyl-CoA  (cytosol)
   Genes: WP_078757335.1 or WP_078757537.1 or WP_078758684.1

17. 3-hydroxyacyl-CoA dehydratase (3-hydroxyhexadecanoyl-CoA), EC 4.2.1.74
   (S)-3-Hydroxyhexadecanoyl-CoA <=> H2O + Trans-Hexadec-2-enoyl-CoA  (cytosol)
   Genes: WP_078757193.1 or WP_078757555.1

18. Acetyl-CoA C-acetyltransferase, EC 2.3.1.9
   2 Acetyl-CoA <=> Acetoacetyl-CoA + CoA  (cytosol)
   Genes: WP_078756839.1 or WP_078758103.1 or WP_078758561.1

19. 3-hydroxyacyl-CoA dehydrogenase (acetoacetyl-CoA), EC 1.1.1.35
   Acetoacetyl-CoA + H+ + NADH <=> (S)-3-Hydroxybutanoyl-CoA + NAD+  (cytosol)
   Genes: WP_078757555.1

20. 3-hydroxyacyl-CoA dehydrogenase (acetoacetyl-CoA), EC 1.1.1.35
   (S)-3-Hydroxybutanoyl-CoA + NAD+ => Acetoacetyl-CoA + H+ + NADH  (cytosol)
   Genes: WP_078757555.1 or WP_078758548.1 or WP_078759059.1

21. 3-ketoacyl-CoA thiolase, EC 2.3.1.9
   Acetoacetyl-CoA + CoA => 2 Acetyl-CoA  (cytosol)
   Genes: WP_078758103.1 or WP_078758561.1

22. Acetyl-CoA C-acyltransferase (butanoyl-CoA) (r), EC 2.3.1.9
   Acetyl-CoA + Butanoyl-CoA <=> 3-Oxohexanoyl-CoA + CoA  (cytosol)
   Genes: WP_078756839.1 or WP_078758103.1 or WP_078758561.1

23. 3-hydroxyacyl-CoA dehydrogenase (3-oxohexanoyl-CoA), EC 1.1.1.35
   3-Oxohexanoyl-CoA + H+ + NADH <=> (S)-3-Hydroxyhexanoyl-CoA + NAD+  (cytosol)
   Genes: WP_078757418.1 or WP_078757555.1

24. 3-hydroxyacyl-CoA dehydrogenase (3-oxohexanoyl-CoA), EC 1.1.1.35
   (S)-3-Hydroxyhexanoyl-CoA + NAD+ => 3-Oxohexanoyl-CoA + H+ + NADH  (cytosol)
   Genes: WP_078757555.1 or WP_078758548.1 or WP_078759059.1

25. Acetyl-CoA C-acyltransferase (hexanoyl-CoA) (r), EC 2.3.1.9
   Acetyl-CoA + Hexanoyl-CoA (n-C6:0CoA) <=> 3-Oxooctanoyl-CoA + CoA  (cytosol)
   Genes: WP_078756839.1 or WP_078758103.1 or WP_078758561.1

26. 3-hydroxyacyl-CoA dehydrogenase (3-oxooctanoyl-CoA), EC 1.1.1.35
   3-Oxooctanoyl-CoA + H+ + NADH <=> (S)-3-Hydroxyoctanoyl-CoA + NAD+  (cytosol)
   Genes: WP_078757418.1 or WP_078757555.1

27. 3-hydroxyacyl-CoA dehydrogenase (3-oxooctanoyl-CoA), EC 1.1.1.35
   (S)-3-Hydroxyoctanoyl-CoA + NAD+ => 3-Oxooctanoyl-CoA + H+ + NADH  (cytosol)
   Genes: WP_078757555.1 or WP_078758548.1 or WP_078759059.1

28. Acetyl-CoA C-acyltransferase (octanoyl-CoA) (r), EC 2.3.1.9
   Acetyl-CoA + Octanoyl-CoA (n-C8:0CoA) <=> 3-Oxodecanoyl-CoA + CoA  (cytosol)
   Genes: WP_078756839.1 or WP_078758103.1 or WP_078758561.1

29. 3-hydroxyacyl-CoA dehydrogenase (3-oxodecanoyl-CoA), EC 1.1.1.35
   3-Oxodecanoyl-CoA + H+ + NADH <=> (S)-3-Hydroxydecanoyl-CoA + NAD+  (cytosol)
   Genes: WP_078757418.1 or WP_078757555.1

30. 3-hydroxyacyl-CoA dehydratase (3-hydroxydecanoyl-CoA), EC 4.2.1.74
   (S)-3-Hydroxydecanoyl-CoA <=> Trans-Dec-2-enoyl-CoA + H2O  (cytosol)
   Genes: WP_078757193.1 or WP_078757555.1

31. Acyl-CoA dehydrogenase (decanoyl-CoA), EC 1.3.99.3
   Decanoyl-CoA (n-C10:0CoA) + FAD <=> Trans-Dec-2-enoyl-CoA + FADH2  (cytosol)
   Genes: WP_078757335.1 or WP_078757537.1 or WP_078758684.1

32. 3-hydroxyacyl-CoA dehydrogenase (3-oxodecanoyl-CoA), EC 1.1.1.35
   (S)-3-Hydroxydecanoyl-CoA + NAD+ => 3-Oxodecanoyl-CoA + H+ + NADH  (cytosol)
   Genes: WP_078757555.1 or WP_078758548.1 or WP_078759059.1

33. Acetyl-CoA C-acyltransferase (dodecanoyl-CoA) (r), EC 2.3.1.9
   Acetyl-CoA + Dodecanoyl-CoA (n-C12:0CoA) <=> 3-Oxotetradecanoyl-CoA + CoA  (cytosol)
   Genes: WP_078756839.1 or WP_078758103.1 or WP_078758561.1

34. 3-hydroxyacyl-CoA dehydrogenase (3-oxotetradecanoyl-CoA), EC 1.1.1.35
   3-Oxotetradecanoyl-CoA + H+ + NADH <=> (S)-3-Hydroxytetradecanoyl-CoA + NAD+  (cytosol)
   Genes: WP_078757418.1 or WP_078757555.1

35. 3-hydroxyacyl-CoA dehydrogenase (3-oxotetradecanoyl-CoA), EC 1.1.1.35
   (S)-3-Hydroxytetradecanoyl-CoA + NAD+ => 3-Oxotetradecanoyl-CoA + H+ + NADH  (cytosol)
   Genes: WP_078757555.1 or WP_078758548.1 or WP_078759059.1

36. Acetyl-CoA C-acyltransferase (tetradecanoyl-CoA) (r), EC 2.3.1.9
   Acetyl-CoA + Tetradecanoyl-CoA (n-C14:0CoA) <=> 3-Oxohexadecanoyl-CoA + CoA  (cytosol)
   Genes: WP_078756839.1 or WP_078758103.1 or WP_078758561.1

37. 3-hydroxyacyl-CoA dehydrogenase (3-oxohexadecanoyl-CoA), EC 1.1.1.35
   3-Oxohexadecanoyl-CoA + H+ + NADH <=> (S)-3-Hydroxyhexadecanoyl-CoA + NAD+  (cytosol)
   Genes: WP_078757418.1 or WP_078757555.1

38. 3-hydroxyacyl-CoA dehydrogenase (3-oxohexadecanoyl-CoA), EC 1.1.1.35
   (S)-3-Hydroxyhexadecanoyl-CoA + NAD+ => 3-Oxohexadecanoyl-CoA + H+ + NADH  (cytosol)
   Genes: WP_078757555.1 or WP_078758548.1 or WP_078759059.1

39. Acetyl-CoA acyltransferase (hexadecanoyl-CoA), (r)
   3-Oxooctadecanoyl-CoA + CoA <=> Acetyl-CoA + Palmitoyl-CoA (n-C16:0CoA)  (cytosol)
   Genes: WP_078758103.1 or WP_078758561.1

40. Acetyl-CoA carboxylase, EC 6.4.1.2
   Acetyl-CoA + ATP + Bicarbonate => ADP + H+ + Malonyl-CoA + Phosphate  (cytosol)
   Genes: WP_078757114.1 and WP_078757274.1 and WP_078758221.1 and WP_078758222.1

41. Malonyl-CoA-ACP transacylase, EC 2.3.1.86
   Acyl carrier protein + Malonyl-CoA <=> CoA + Malonyl-[acyl-carrier protein]  (cytosol)
   Genes: WP_078757730.1 or (WP_031373652.1 and WP_078757730.1)

42. Fatty acid biosynthesis (n-C12:0)
   Acetoacetyl-ACP + 14 H+ + 4 Malonyl-[acyl-carrier protein] + 10 NADPH => 4 Acyl carrier protein + 4 CO2 + Dodecanoyl-ACP (n-C12:0ACP) + 5 H2O + 10 NADP+  (cytosol)
   Genes: (WP_078757243.1 and WP_078757562.1 and WP_078757585.1 and WP_078757729.1) or (WP_078757243.1 and WP_078757562.1 and WP_078757585.1 and WP_078758256.1)

43. Acetyl-CoA ACP transacylase, EC 2.3.1.86
   Acyl carrier protein + Acetyl-CoA <=> Acetyl-ACP + CoA  (cytosol)
   Genes: WP_078757563.1 or WP_078757729.1 or WP_078758118.1 or WP_078758256.1 or WP_078759103.1 or (WP_031373652.1 and WP_078757563.1)

44. Beta-ketoacyl-ACP synthase, EC 2.3.1.86
   Acetyl-ACP + H+ + Malonyl-[acyl-carrier protein] => Acyl carrier protein + Acetoacetyl-ACP + CO2  (cytosol)
   Genes: WP_078757729.1 or WP_078758118.1 or WP_078758256.1 or WP_078759103.1

45. Fatty acid biosynthesis (n-C14:0)
   Acetoacetyl-ACP + 17 H+ + 5 Malonyl-[acyl-carrier protein] + 12 NADPH => 5 Acyl carrier protein + 5 CO2 + 6 H2O + Myristoyl-ACP (n-C14:0ACP) + 12 NADP+  (cytosol)
   Genes: (WP_078757243.1 and WP_078757562.1 and WP_078757585.1 and WP_078757729.1) or (WP_078757243.1 and WP_078757562.1 and WP_078757585.1 and WP_078758256.1)

46. Phosphatidic acid synthase (Ecoli)
   Glycerol 3-phosphate + 0.14 Cis-hexadec-9-enoyl-[acyl-carrier protein] (n-C16:1) + 0.04 Myristoyl-ACP (n-C14:0ACP) + Cis-octadec-11-enoyl-[acyl-carrier protein] (n-C18:1) + 0.72 Palmitoyl-ACP (n-C16:0ACP) + 0.1 Cis-tetradec-7-enoyl-[acyl-carrier protein] (n-C14:1) => 2 Acyl carrier protein + 0.02 Phosphatidate (E.coli)  (cytosol)

47. CDP-Diacylglycerol synthetase (Ecoli)
   CTP + H+ + 0.02 Phosphatidate (E.coli) <=> Diphosphate + 0.02 CDPdiacylglycerol (E coli)  (cytosol)
   Genes: WP_078757238.1

48. Phosphatidylglycerol synthase (Ecoli)
   Glycerol 3-phosphate + 0.02 CDPdiacylglycerol (E coli) <=> CMP + H+ + 0.02 Phosphatidylglycerophosphate (Ecoli)  (cytosol)
   Genes: WP_078756793.1

49. Phosphatidylglycerol phosphate phosphatase (Ecoli), EC 3.1.3.27
   H2O + 0.02 Phosphatidylglycerophosphate (Ecoli) => Phosphate + 0.02 Phosphatidylglycerol (Ecoli)  (cytosol)
   Genes: WP_078757739.1

50. Fatty acid biosynthesis (n-C16:0)
   Acetoacetyl-ACP + 20 H+ + 6 Malonyl-[acyl-carrier protein] + 14 NADPH => 6 Acyl carrier protein + 6 CO2 + 7 H2O + 14 NADP+ + Palmitoyl-ACP (n-C16:0ACP)  (cytosol)
   Genes: (WP_078757243.1 and WP_078757562.1 and WP_078757585.1 and WP_078757729.1) or (WP_078757243.1 and WP_078757562.1 and WP_078757585.1 and WP_078758256.1)

51. 3-hydroxy-myristoyl-ACP synthesis
   Dodecanoyl-ACP (n-C12:0ACP) + 2 H+ + Malonyl-[acyl-carrier protein] + NADPH => (R)-3-Hydroxytetradecanoyl-[acyl-carrier protein] + Acyl carrier protein + CO2 + NADP+  (cytosol)
   Genes: (WP_078757562.1 and WP_078757729.1) or (WP_078757562.1 and WP_078758256.1)

52. Beta-ketoacyl-ACP synthase (2), EC 2.3.1.180
   Acetyl-CoA + H+ + Malonyl-[acyl-carrier protein] => Acetoacetyl-ACP + CO2 + CoA  (cytosol)
   Genes: WP_078757563.1 or WP_078757729.1 or WP_078758118.1 or WP_078759103.1

53. Malonyl-ACP decarboxylase, EC 4.1.1.87
   H+ + Malonyl-[acyl-carrier protein] => Acetyl-ACP + CO2  (cytosol)
   Genes: WP_078757729.1 or WP_078758118.1 or WP_078758256.1 or WP_078759103.1

54. Acetyl-CoA C-acyltransferase (decanoyl-CoA) (r), EC 2.3.1.9
   3-Oxododecanoyl-CoA + CoA => Acetyl-CoA + Decanoyl-CoA (n-C10:0CoA)  (cytosol)
   Genes: WP_078756839.1 or WP_078758103.1 or WP_078758561.1

55. 3-hydroxyacyl-CoA dehydrogenase (3-oxododecanoyl-CoA), EC 1.1.1.35
   3-Oxododecanoyl-CoA + H+ + NADH <=> (S)-3-Hydroxydodecanoyl-CoA + NAD+  (cytosol)
   Genes: WP_078757418.1 or WP_078757555.1

56. 3-hydroxyacyl-CoA dehydrogenase (3-oxododecanoyl-CoA), EC 1.1.1.35
   (S)-3-Hydroxydodecanoyl-CoA + NAD+ => 3-Oxododecanoyl-CoA + H+ + NADH  (cytosol)
   Genes: WP_078757555.1 or WP_078758548.1 or WP_078759059.1

57. 3-hydroxyacyl-CoA dehydrogenase (3-oxooctadecanoyl-CoA), peroxisomal, EC 1.1.1.35
   3-Oxooctadecanoyl-CoA + H+ + NADH <=> (S)-3-Hydroxyoctadecanoyl-CoA + NAD+  (cytosol)
   Genes: WP_078757555.1

58. 3-hydroxyacyl-CoA dehydrogenase (3-oxooctadecanoyl-CoA), EC 1.1.1.35
   (S)-3-Hydroxyoctadecanoyl-CoA + NAD+ => 3-Oxooctadecanoyl-CoA + H+ + NADH  (cytosol)
   Genes: WP_078757555.1 or WP_078759059.1